Peptidoglycan biosynthesis in Desulfovibrio ferrophilus

Class: Cell wall biogenesis. Proteins placed by automatic annotation (unreviewed entries).

Member: D-alanine--D-alanine ligase (EC 6.3.2.4). Genes: ddl (DFE_1266, A0A2Z6AXK0)
  2 D-alanine + ATP = D-alanyl-D-alanine + ADP + phosphate + H(+) [RHEA:11224]
Member: UDP-N-acetylmuramate dehydrogenase (EC 1.3.1.98). Genes: murB (DFE_1816, A0A2Z6AZ65)
  UDP-N-acetyl-alpha-D-muramate + NADP(+) = UDP-N-acetyl-3-O-(1-carboxyvinyl)-alpha-D-glucosamine + NADPH + H(+) [RHEA:12248]
Member: glutamate racemase (EC 5.1.1.3). Genes: murI (DFE_0625, A0A2Z6AVU3)
  L-glutamate = D-glutamate [RHEA:12813]
Member: UDP-N-acetylmuramoyl-L-alanine--D-glutamate ligase (EC 6.3.2.9). Genes: murD (DFE_1820, A0A2Z6AZG8)
  UDP-N-acetyl-alpha-D-muramoyl-L-alanine + D-glutamate + ATP = UDP-N-acetyl-alpha-D-muramoyl-L-alanyl-D-glutamate + ADP + phosphate + H(+) [RHEA:16429]
Member: UDP-N-acetylglucosamine 1-carboxyvinyltransferase (EC 2.5.1.7). Genes: murA (DFE_1684, A0A2Z6AYZ2)
  phosphoenolpyruvate + UDP-N-acetyl-alpha-D-glucosamine = UDP-N-acetyl-3-O-(1-carboxyvinyl)-alpha-D-glucosamine + phosphate [RHEA:18681]
Member: UDP-N-acetylmuramate--L-alanine ligase (EC 6.3.2.8). Genes: murC (DFE_1817, A0A2Z6AZC8)
  UDP-N-acetyl-alpha-D-muramate + L-alanine + ATP = UDP-N-acetyl-alpha-D-muramoyl-L-alanine + ADP + phosphate + H(+) [RHEA:23372]
Member: UDP-N-acetylmuramoyl-L-alanyl-D-glutamate--2,6-diaminopimelate ligase (EC 6.3.2.13). Genes: murE (DFE_1823, A0A2Z6AZ79)
  UDP-N-acetyl-alpha-D-muramoyl-L-alanyl-D-glutamate + meso-2,6-diaminopimelate + ATP = UDP-N-acetyl-alpha-D-muramoyl-L-alanyl-gamma-D-glutamyl-meso-2,6-diaminopimelate + ADP + phosphate + H(+) [RHEA:23676]
Member: peptidoglycan glycosyltransferase (EC 2.4.99.28). Genes: DFE_0346 (A0A2Z6AV00), rodA (DFE_2939, A0A2Z6B2J6)
  [GlcNAc-(1->4)-Mur2Ac(oyl-L-Ala-gamma-D-Glu-L-Lys-D-Ala-D-Ala)](n)-di-trans,octa-cis-undecaprenyl diphosphate + beta-D-GlcNAc-(1->4)-Mur2Ac(oyl-L-Ala-gamma-D-Glu-L-Lys-D-Ala-D-Ala)-di-trans,octa-cis-undecaprenyl diphosphate = [GlcNAc-(1->4)-Mur2Ac(oyl-L-Ala-gamma-D-Glu-L-Lys-D-Ala-D-Ala)](n+1)-di-trans,octa-cis-undecaprenyl diphosphate + di-trans,octa-cis-undecaprenyl diphosphate + H(+) [RHEA:23708]
Member: UDP-N-acetylmuramoyl-tripeptide--D-alanyl-D-alanine ligase (EC 6.3.2.10). Genes: murF (DFE_1822, A0A2Z6AZA6)
  D-alanyl-D-alanine + UDP-N-acetyl-alpha-D-muramoyl-L-alanyl-gamma-D-glutamyl-meso-2,6-diaminopimelate + ATP = UDP-N-acetyl-alpha-D-muramoyl-L-alanyl-gamma-D-glutamyl-meso-2,6-diaminopimeloyl-D-alanyl-D-alanine + ADP + phosphate + H(+) [RHEA:28374]
Member: phospho-N-acetylmuramoyl-pentapeptide-transferase (EC 2.7.8.13). Genes: mraY (DFE_1821, A0A2Z6AZ54)
  UDP-N-acetyl-alpha-D-muramoyl-L-alanyl-gamma-D-glutamyl-meso-2,6-diaminopimeloyl-D-alanyl-D-alanine + di-trans,octa-cis-undecaprenyl phosphate = di-trans,octa-cis-undecaprenyl diphospho-N-acetyl-alpha-D-muramoyl-L-alanyl-D-glutamyl-meso-2,6-diaminopimeloyl-D-alanyl-D-alanine + UMP [RHEA:28386]
Member: undecaprenyldiphospho-muramoylpentapeptide beta-N-acetylglucosaminyltransferase (EC 2.4.1.227). Genes: murG (DFE_1818, A0A2Z6AZ58)
  di-trans,octa-cis-undecaprenyl diphospho-N-acetyl-alpha-D-muramoyl-L-alanyl-D-glutamyl-meso-2,6-diaminopimeloyl-D-alanyl-D-alanine + UDP-N-acetyl-alpha-D-glucosamine = di-trans,octa-cis-undecaprenyl diphospho-[N-acetyl-alpha-D-glucosaminyl-(1->4)]-N-acetyl-alpha-D-muramoyl-L-alanyl-D-glutamyl-meso-2,6-diaminopimeloyl-D-alanyl-D-alanine + UDP + H(+) [RHEA:31227]
Other members. Genes: murJ (DFE_2089, A0A2Z6B045), DFE_2751 (A0A2Z6B1S8)
